Tryptophan metabolism - Aminobacterium sp. MB27-C1
KEGG pathway amiz00380
Organism: Aminobacterium sp. MB27-C1 (Prokaryotes > Bacteria > Synergistota > Aminobacterium)
The steps and any description are KEGG's general ones. This genome's genes are matched to them by orthology.
Class: Metabolism > Amino acid metabolism

[Reactions]
* (Indol-3-yl)acetamide => Indole-3-acetate. (Indol-3-yl)acetamide + H2O <=> Indole-3-acetate + Ammonia (R03096, EC 3.5.1.4). Catalysed by amidase: RBH88_00980.
* 3-Indoleacetonitrile => Indole-3-acetate. 3-Indoleacetonitrile + 2 H2O <=> Indole-3-acetate + Ammonia (R03093, EC 3.5.5.1). Catalysed by nitrilase: RBH88_07375.
* 2-Oxoadipate => Glutaryl-CoA. 2-Oxoadipate + CoA + NAD+ <=> Glutaryl-CoA + CO2 + NADH + H+ (R01933, EC 1.2.1.-). Catalysed by dihydrolipoyl dehydrogenase: lpdA (RBH88_01680), RBH88_01685.
* Acetoacetyl-CoA => Acetyl-CoA. 2 Acetyl-CoA <=> CoA + Acetoacetyl-CoA (R00238, EC 2.3.1.9). Catalysed by acetyl-CoA C-acetyltransferase: RBH88_04240.
